Glycolysis in Pelagicoccus albus

Class: Carbohydrate degradation. Proteins placed by automatic annotation (unreviewed entries).

Sub-pathway: D-glyceraldehyde 3-phosphate and glycerone phosphate from D-glucose
Step 2 of 4: glucose-6-phosphate isomerase (EC 5.3.1.9). Genes: pgi (H5P27_02485, A0A7X1B3D5)
  alpha-D-glucose 6-phosphate = beta-D-fructose 6-phosphate [RHEA:11816]
Step 3 of 4: diphosphate--fructose-6-phosphate 1-phosphotransferase (EC 2.7.1.90). Genes: pfp (H5P27_15165, A0A7X1B835), pfp (H5P27_15135, A0A7X1E931)
  beta-D-fructose 6-phosphate + diphosphate = beta-D-fructose 1,6-bisphosphate + phosphate + H(+) [RHEA:13613]
Step 4 of 4: fructose-bisphosphate aldolase (EC 4.1.2.13). Genes: fbaA (H5P27_02355, A0A7X1B5P8)
  beta-D-fructose 1,6-bisphosphate = D-glyceraldehyde 3-phosphate + dihydroxyacetone phosphate [RHEA:14729]

Sub-pathway: D-glyceraldehyde 3-phosphate from glycerone phosphate
Step 1 of 1: triose-phosphate isomerase (EC 5.3.1.1). Genes: tpiA (H5P27_07470, A0A7X1B7M0)
  D-glyceraldehyde 3-phosphate = dihydroxyacetone phosphate [RHEA:18585]

Sub-pathway: pyruvate from D-glyceraldehyde 3-phosphate
Step 2 of 5: phosphoglycerate kinase (EC 2.7.2.3). Genes: pgk (H5P27_07465, A0A7X1B584)
  (2R)-3-phosphoglycerate + ATP = (2R)-3-phospho-glyceroyl phosphate + ADP [RHEA:14801]
Step 3 of 5: phosphoglycerate mutase (2,3-diphosphoglycerate-dependent) (EC 5.4.2.11); phosphoglycerate mutase (2,3-diphosphoglycerate-independent) (EC 5.4.2.12). Genes: gpmI (H5P27_07380, A0A7X1B587)
  (2R)-2-phosphoglycerate = (2R)-3-phosphoglycerate [RHEA:15901]
Step 4 of 5: phosphopyruvate hydratase (EC 4.2.1.11). Genes: eno (H5P27_06390, A0A7X1B783)
  (2R)-2-phosphoglycerate = phosphoenolpyruvate + H2O [RHEA:10164]
Step 5 of 5: pyruvate kinase (EC 2.7.1.40). Genes: pyk (H5P27_02995, A0A7X1E8P3)
  pyruvate + ATP = phosphoenolpyruvate + ADP + H(+) [RHEA:18157]
